D-alanine biosynthesis in Vallicoccus soli

Class: Amino-acid biosynthesis. Proteins placed by automatic annotation (unreviewed entries).

Sub-pathway: D-alanine from L-alanine
Step 1 of 1: alanine racemase (EC 5.1.1.1). Genes: alr (D5H78_16865, A0A3A3YQ55)
  L-alanine = D-alanine [RHEA:20249]
